One subsystem of EMBL GEMs Lactobacillus fuchuensis DSM 14340 JCM 11249, a genome-scale metabolic model of Lactobacillus fuchuensis DSM 14340 JCM 11249: 7 reactions and 6 genes.
The model file names no subsystems; reactions are grouped by the subsystem or pathway that their identifiers have in BiGG, VMH, KEGG or MetaCyc, so a group may be only a fragment of its pathway.

1. Carbamoyl-phosphate synthase (glutamine-hydrolysing), EC 6.3.5.5
   2 ATP + L-Glutamine + H2O + Bicarbonate -> 2 ADP + Carbamoyl phosphate + L-Glutamate + 2 H+ + Phosphate  (cytosol)
   Genes: AC1U0W_RS07695 and carB

2. Ornithine carbamoyltransferase, EC 2.1.3.3
   Carbamoyl phosphate + Ornithine <-> L-Citrulline + H+ + Phosphate  (cytosol)
   Genes: WP_025082818.1 or ptcA

3. Ornithine cyclodeaminase, EC 4.3.1.12
   Ornithine -> Ammonium + L-Proline  (cytosol)
   Genes: AC1U0W_RS07325

4. Ornithine transaminase, EC 2.6.1.13
   2-Oxoglutarate + Ornithine -> L-Glutamate + L-Glutamate 5-semialdehyde  (cytosol)

5. L-glutamate 5-semialdehyde dehydratase (spontaneous)
   L-Glutamate 5-semialdehyde -> 1-Pyrroline-5-carboxylate + H+ + H2O  (cytosol)
   Genes: none (spontaneous)

6. Pyrroline-5-carboxylate reductase, EC 1.5.1.2
   1-Pyrroline-5-carboxylate + 2 H+ + NADPH -> NADP+ + L-Proline  (cytosol)
   Genes: proC

7. Pyrroline-5-carboxylate reductase(nadh), EC 1.5.99.8
   1-Pyrroline-5-carboxylate + 2 H+ + NADH -> NAD+ + L-Proline  (cytosol)
   Genes: proC

Genes: AC1U0W_RS07695, carB, WP_025082818.1, ptcA, AC1U0W_RS07325, proC

Subsystem: Arginine and proline metabolism